Pathway: beta-Alanine metabolism - Corynebacterium freiburgense
KEGG pathway cfg00410
Organism: Corynebacterium freiburgense (Prokaryotes > Bacteria > Actinomycetota > Corynebacterium)
Derived from the reference map by orthology, which does not show that the pathway is active here.
Class: Metabolism > Metabolism of other amino acids

## Reactions
3-Oxopropanoate => Acetyl-CoA. 3-Oxopropanoate + CoA + NAD+ <=> Acetyl-CoA + CO2 + NADH + H+ (R00705, EC 1.2.1.18, 1.2.1.27). Catalysed by malonate-semialdehyde dehydrogenase (acetylating) / methylmalonate-semialdehyde dehydrogenase: mmsA1 (CFREI_05085), mmsA2 (CFREI_07415).
3-Oxopropanoate => Acetyl-CoA. 3-Oxopropanoate + CoA + NADP+ <=> Acetyl-CoA + CO2 + NADPH + H+ (R00706, EC 1.2.1.18). Catalysed by malonate-semialdehyde dehydrogenase (acetylating) / methylmalonate-semialdehyde dehydrogenase: mmsA1, mmsA2.
beta-Alanine <=> 3-Oxopropanoate. beta-Alanine + 2-Oxoglutarate <=> 3-Oxopropanoate + L-Glutamate (R00908, EC 2.6.1.19, 2.6.1.55). Catalysed by 4-aminobutyrate aminotransferase / (S)-3-amino-2-methylpropionate transaminase / 5-aminovalerate transaminase: gabT (CFREI_10650); taurine---2-oxoglutarate transaminase: davT (CFREI_07410).
beta-Alanine => Pantothenate. ATP + (R)-Pantoate + beta-Alanine <=> AMP + Diphosphate + Pantothenate (R02473, EC 6.3.2.1). Catalysed by pantoate--beta-alanine ligase: panC (CFREI_12130).
5,6-Dihydrouracil <=> 3-Ureidopropionate. 5,6-Dihydrouracil + H2O <=> 3-Ureidopropionate (R02269, EC 3.5.2.2). Catalysed by dihydropyrimidinase: CFREI_07445.
3-Ureidopropionate <=> beta-Alanine. 3-Ureidopropionate + H2O <=> beta-Alanine + CO2 + Ammonia (R00905, EC 3.5.1.6). Catalysed by beta-ureidopropionase / N-carbamoyl-L-amino-acid hydrolase: CFREI_07440.
